# Protein homeostasis > ubiquitin-proteasome system > 26S proteasome > 20S core particle > beta-type components > component beta type-1

Organism: Avicennia marina
Source: MapMan bin assignment (PLAZA 5.0)

Genes assigned to this bin (1):
- MSTRG.10467

Identifier: 19.2.5.1.2.1
Parent bin: Protein homeostasis > ubiquitin-proteasome system > 26S proteasome > 20S core particle > beta-type components
